Lipoic acid metabolism - Sporosarcina jeotgali
KEGG pathway sjt00785
Organism: Sporosarcina jeotgali (Prokaryotes > Bacteria > Bacilli > Sporosarcina)
The steps and any description are KEGG's general ones. This genome's genes are matched to them by orthology.
Only part of this genome's gene assignments is listed here.
Class: Metabolism > Metabolism of cofactors and vitamins

[Lipoic acid biosynthesis, animals and bacteria, octanoyl-ACP => dihydrolipoyl-H => dihydrolipoyl-E2 (module M00883, complete in this genome)]
1. Octanoyl-[acp] => [Glycine cleavage system H]-N6-octanoyl-L-lysine. Octanoyl-[acp] + Glycine cleavage system H <=> [Glycine cleavage system H]-N6-octanoyl-L-lysine + Acyl-carrier protein (R12428, EC 2.3.1.181). Catalysed by lipoyl(octanoyl) transferase: PGH26_06430.
2. [Glycine cleavage system H]-N6-octanoyl-L-lysine => Dihydrolipoylprotein. [Glycine cleavage system H]-N6-octanoyl-L-lysine + [Fe-S] cluster scaffold protein carrying a [4Fe-4S]2+ cluster + 2 S-Adenosyl-L-methionine + 2 Reduced [2Fe-2S] ferredoxin + 8 H+ <=> Dihydrolipoylprotein + [Fe-S] cluster scaffold protein + 2 Hydrogen sulfide + 4 Fe2+ + 2 L-Methionine + 2 5'-Deoxyadenosine + 2 Oxidized [2Fe-2S] ferredoxin (R12424, EC 2.8.1.8). Catalysed by lipoyl synthase: lipA (PGH26_11050).
3. Dihydrolipoylprotein => Enzyme N6-(dihydrolipoyl)lysine. Reaction R12432.

[Glycine cleavage system (module M00621, partly present)]
1. Glycine + Lipoylprotein <=> [Protein]-S8-aminomethyldihydrolipoyllysine + CO2 (R03425, EC 1.4.4.2). Catalysed by glycine cleavage system P protein (glycine dehydrogenase) subunit 1: gcvPA (PGH26_06415).
2. [Protein]-S8-aminomethyldihydrolipoyllysine + Tetrahydrofolate <=> Dihydrolipoylprotein + 5,10-Methylenetetrahydrofolate + Ammonia (R04125, EC 2.1.2.10). Catalysed by glycine cleavage system T protein (aminomethyltransferase): gcvT (PGH26_06410).
3. Dihydrolipoylprotein <=> Lipoylprotein. Dihydrolipoylprotein + NAD+ <=> Lipoylprotein + NADH + H+ (R03815, EC 1.8.1.4). Catalysed by dihydrolipoyl dehydrogenase: lpdA (PGH26_04250), lpdA (PGH26_06590).
4. From the substrate of step 2: Glycine + Tetrahydrofolate => Ammonia + 5,10-Methylenetetrahydrofolate. Glycine + Tetrahydrofolate + NAD+ <=> 5,10-Methylenetetrahydrofolate + Ammonia + CO2 + NADH + H+ (R01221, EC 1.4.1.27). Catalysed by glycine cleavage system P protein (glycine dehydrogenase) subunit 1: gcvPA; dihydrolipoyl dehydrogenase: lpdA; glycine cleavage system T protein (aminomethyltransferase): gcvT; glycine cleavage system H protein: gcvH (PGH26_11160).

[Further reactions]
* [Lipoyl-carrier protein E2]-N6-octanoyl-L-lysine => Enzyme N6-(dihydrolipoyl)lysine. [Lipoyl-carrier protein E2]-N6-octanoyl-L-lysine + [Fe-S] cluster scaffold protein carrying a [4Fe-4S]2+ cluster + 2 S-Adenosyl-L-methionine + 2 Reduced [2Fe-2S] ferredoxin + 8 H+ <=> Enzyme N6-(dihydrolipoyl)lysine + [Fe-S] cluster scaffold protein + 2 Hydrogen sulfide + 4 Fe2+ + 2 L-Methionine + 2 5'-Deoxyadenosine + 2 Oxidized [2Fe-2S] ferredoxin (R12423, EC 2.8.1.8). Catalysed by lipoyl synthase: lipA.
* Pyruvate + Thiamin diphosphate => 2-(alpha-Hydroxyethyl)thiamine diphosphate. Pyruvate + Thiamin diphosphate <=> 2-(alpha-Hydroxyethyl)thiamine diphosphate + CO2 (R00014, EC 1.2.4.1). Catalysed by pyruvate dehydrogenase E1 component subunit alpha: pdhA (PGH26_04235); pyruvate dehydrogenase E1 component subunit beta: PGH26_04240.
* 2-(alpha-Hydroxyethyl)thiamine diphosphate + Enzyme N6-(lipoyl)lysine <=> [Dihydrolipoyllysine-residue acetyltransferase] S-acetyldihydrolipoyllysine + Thiamin diphosphate (R03270, EC 1.2.4.1). Catalysed by pyruvate dehydrogenase E1 component subunit alpha: pdhA; pyruvate dehydrogenase E1 component subunit beta: PGH26_04240.
* Enzyme N6-(dihydrolipoyl)lysine <=> Enzyme N6-(lipoyl)lysine. Enzyme N6-(dihydrolipoyl)lysine + NAD+ <=> Enzyme N6-(lipoyl)lysine + NADH + H+ (R07618, EC 1.8.1.4). Catalysed by dihydrolipoyl dehydrogenase: lpdA.
* 2-Oxoglutarate + Thiamin diphosphate => 3-Carboxy-1-hydroxypropyl-ThPP. 2-Oxoglutarate + Thiamin diphosphate <=> 3-Carboxy-1-hydroxypropyl-ThPP + CO2 (R00621, EC 1.2.4.2). Catalysed by 2-oxoglutarate dehydrogenase E1 component: PGH26_07915.
* 3-Carboxy-1-hydroxypropyl-ThPP + Enzyme N6-(lipoyl)lysine <=> [Dihydrolipoyllysine-residue succinyltransferase] S-succinyldihydrolipoyllysine + Thiamin diphosphate (R03316, EC 1.2.4.2). Catalysed by 2-oxoglutarate dehydrogenase E1 component: PGH26_07915.
* [Dihydrolipoyllysine-residue succinyltransferase] S-glutaryldihydrolipoyllysine => Enzyme N6-(dihydrolipoyl)lysine + Glutaryl-CoA. Glutaryl-CoA + Enzyme N6-(dihydrolipoyl)lysine <=> CoA + [Dihydrolipoyllysine-residue succinyltransferase] S-glutaryldihydrolipoyllysine (R02571, EC 2.3.1.61). Catalysed by 2-oxoglutarate dehydrogenase E2 component (dihydrolipoamide succinyltransferase): odhB (PGH26_07910).
* [Dihydrolipoyllysine-residue succinyltransferase] S-succinyldihydrolipoyllysine => Succinyl-CoA + Enzyme N6-(dihydrolipoyl)lysine. Succinyl-CoA + Enzyme N6-(dihydrolipoyl)lysine <=> CoA + [Dihydrolipoyllysine-residue succinyltransferase] S-succinyldihydrolipoyllysine (R02570, EC 2.3.1.61). Catalysed by 2-oxoglutarate dehydrogenase E2 component (dihydrolipoamide succinyltransferase): odhB.
* (R)-Lipoate => Lipoyl-AMP. ATP + (R)-Lipoate <=> Diphosphate + Lipoyl-AMP (R07770, EC 6.3.1.20). Catalysed by lipoate---protein ligase: PGH26_03365.
* Octanoic acid => [Lipoyl-carrier protein E2]-N6-octanoyl-L-lysine. ATP + Octanoic acid + Lipoyl-carrier protein E2 <=> [Lipoyl-carrier protein E2]-N6-octanoyl-L-lysine + AMP + Diphosphate (R12429, EC 6.3.1.20). Catalysed by lipoate---protein ligase: PGH26_03365.
* (R)-Lipoate => Lipoylprotein. ATP + (R)-Lipoate + Glycine cleavage system H <=> Lipoylprotein + AMP + Diphosphate (R12433, EC 6.3.1.20). Catalysed by lipoate---protein ligase: PGH26_03365.
* Dihydrolipoate => Dihydrolipoyl-AMP. ATP + Dihydrolipoate <=> Dihydrolipoyl-AMP + Diphosphate (R12434). Catalysed by lipoate---protein ligase: PGH26_03365.
* (R)-Lipoate => Enzyme N6-(lipoyl)lysine. ATP + (R)-Lipoate + Lipoyl-carrier protein E2 <=> Enzyme N6-(lipoyl)lysine + AMP + Diphosphate (R12449, EC 6.3.1.20). Catalysed by lipoate---protein ligase: PGH26_03365.

[Modules complete in this genome]
* Lipoic acid biosynthesis, animals and bacteria, octanoyl-ACP => dihydrolipoyl-H => dihydrolipoyl-E2 (M00883)
